MapMan bin: Protein biosynthesis > ribosome biogenesis > large ribosomal subunit (LSU) > LSU proteome > component RPL7a
Species: Lolium perenne
Database: MapMan bin assignment (PLAZA 5.0)
Identifier: 17.1.2.1.6
Parent bin: Protein biosynthesis > ribosome biogenesis > large ribosomal subunit (LSU) > LSU proteome

Genes assigned to this bin (3):
- V3.Lp_chr7_0.1G4132
- V3.Lp_chr5_0G16188
- V3.Lp_chr7_0.1G4110
